AGORA2 Collinsella massiliensis An5: Pyrimidine synthesis
Organism: Collinsella massiliensis An5
9 reactions and 14 genes.

reaction | equation | compartment | EC | gene rule | PMID
Carbamoyl-Phosphate Synthase (Glutamine-Hydrolysing) | 2 ATP + L-glutamine + H2O + Bicarbonate -> 2 ADP + Carbamoyl phosphate + L-glutamate + 2 H+ + phosphate | cytosol | 6.3.5.5 | B5G02_RS01230 and B5G02_RS01235 | -
aspartate carbamoyltransferase | L-aspartate + Carbamoyl phosphate -> N-Carbamoyl-L-aspartate + H+ + phosphate | cytosol | 2.1.3.2 | B5G02_RS03105 | -
Dihydroorotase | (S)-dihydroorotate + H2O <-> N-Carbamoyl-L-aspartate + H+ | cytosol | 3.5.2.3 | B5G02_RS03100 | -
CTP Synthase (Glutamine) | ATP + L-glutamine + H2O + UTP -> ADP + CTP + L-glutamate + 2 H+ + phosphate | cytosol | 6.3.4.2 | B5G02_RS03560 | -
dihydoorotic acid dehydrogenase (quinone8) | (S)-dihydroorotate + Ubiquinone-8 -> Orotate + Ubiquinol-8 | cytosol | 1.3.5.2 | B5G02_RS03095 and B5G02_RS03090 | -
Orotidine-5-phosphate pyrophosphate phosphoribosyltransferase | Orotate + 5-Phospho-alpha-D-ribose 1-diphosphate -> Orotidine 5-phosphate + Diphosphate | cytosol | 2.4.2.10 | B5G02_RS08130 | -
Orotidine-5-Phosphate Decarboxylase | H+ + Orotidine 5-phosphate -> CO2 + UMP | cytosol | 4.1.1.23 | B5G02_RS03085 | -
dihydroorotic acid (menaquinone-8) | (S)-dihydroorotate + Menaquinone 8 -> Menaquinol 8 + Orotate | cytosol | 1.3.5.2 | B5G02_RS03090 and B5G02_RS03095 | -
yUMP synthetase | alpha-D-Ribose 5-phosphate + uracil <-> H2O + Pseudouridine 5-phosphate | cytosol | 4.2.1.70 | (B5G02_RS03140 and B5G02_RS07600) or (unknown gene and B5G02_RS02760 and unknown genes and (B5G02_RS07745 or B5G02_RS04195)) | -

Genes: B5G02_RS03105, B5G02_RS01230, B5G02_RS01235, B5G02_RS03560, B5G02_RS03095, B5G02_RS03090, B5G02_RS03100, B5G02_RS03085, B5G02_RS08130, B5G02_RS03140, B5G02_RS07600, B5G02_RS02760, B5G02_RS07745, B5G02_RS04195